One subsystem of Gut microbiome atlas model msp_0614, a genome-scale metabolic model of unclassified Muribaculaceae (metagenomic species pangenome msp_0614): 8 reactions.
The model file names no subsystems; reactions are grouped by the subsystem or pathway that their identifiers have in BiGG, VMH, KEGG or MetaCyc, so a group may be only a fragment of its pathway.

1. Taurocholate amidohydrolase, EC 3.5.1.24
   H2O + Taurocholate <=> Taurine + Cholate  (cytosol)

2. chenodeoxycholoyltaurine amidohydrolase, EC 3.5.1.24, 3.5.1.74
   H2O + Taurochenodeoxycholate <=> Taurine + Chenodiol  (cytosol)

3. Glycochenodeoxycholate amidohydrolase, EC 3.5.1.24
   H2O + Glycochenodeoxycholate <=> Glycine + Chenodiol  (cytosol)

4. Glycocholate amidohydrolase, EC 3.5.1.24
   H2O + Glycocholate <=> Glycine + Cholate  (cytosol)

5. 3alpha,7alpha-Dihydroxy-5beta-cholestane:NAD+ oxidoreductase, EC 1.1.1.50, 1.1.1.53
   NADH + H+ + 7alpha-Hydroxy-5beta-cholestan-3-one => NAD + 5beta-Cholestane-3alpha,7alpha-diol  (cytosol)

6. 3alpha,7alpha-Dihydroxy-5beta-cholestane:NADP+ oxidoreductase, EC 1.1.1.50, 1.1.1.53
   NADPH + H+ + 7alpha-Hydroxy-5beta-cholestan-3-one => NADP + 5beta-Cholestane-3alpha,7alpha-diol  (cytosol)

7. 3alpha,7alpha,12alpha-Trihydroxy-5beta-cholestane:NAD+, EC 1.1.1.50, 1.1.1.53
   NADH + H+ + 7alpha,12alpha-Dihydroxy-5beta-cholestan-3-one => NAD + 3alpha,7alpha,12alpha-Trihydroxycoprostane  (cytosol)

8. 3alpha,7alpha,12alpha-Trihydroxy-5beta-cholestane:NADP+, EC 1.1.1.50, 1.1.1.53
   NADPH + H+ + 7alpha,12alpha-Dihydroxy-5beta-cholestan-3-one => NADP + 3alpha,7alpha,12alpha-Trihydroxycoprostane  (cytosol)

Subsystem: Primary bile acid biosynthesis